Pathway: Mismatch repair - Rhodococcus pyridinivorans SB3094
KEGG pathway rpy03430
Organism: Rhodococcus pyridinivorans SB3094 (Prokaryotes > Bacteria > Actinomycetota > Rhodococcus)
Projected from a reference pathway through KEGG orthologs, so not all of it need apply to this organism.
Class: Genetic Information Processing > Replication and repair

DNA mismatch repair (MMR) is a highly conserved biological pathway that plays a key role in maintaining genomic stability. MMR corrects DNA mismatches generated during DNA replication, thereby preventing mutations from becoming permanent in dividing cells. MMR also suppresses homologous recombination and was recently shown to play a role in DNA damage signaling. Defects in MMR are associated with genome-wide instability, predisposition to certain types of cancer including HNPCC, resistance to certain chemotherapeutic agents, and abnormalities in meiosis and sterility in mammalian systems. The Escherichia coli MMR pathway has been extensively studied and is well characterized. In E. coli, the mismatch-activated MutS-MutL-ATP complex licenses MutH to incise the nearest unmethylated GATC sequence. UvrD and an exonuclease generate a gap. This gap is filled by pol III and DNA ligase. The GATC sites are then methylated by Dam. Several human MMR proteins have been identified based on their homology to E. coli MMR proteins. These include human homologs of MutS and MutL. Although E. coli MutS and MutL proteins are homodimers, human MutS and MutL homologs are heterodimers. The role of hemimethylated dGATC sites as a signal for strand discrimination is not conserved from E. coli to human. Human MMR is presumed to be nick-directed in vivo, and is thought to discriminate daughter and template strands using a strand-specific nick.

Genes:
* Y013_07330: ATP-dependent DNA helicase [K03657; EC 5.6.2.4]
* Y013_07360: ATP-dependent DNA helicase [K03657; EC 5.6.2.4]
* Y013_21130: ATP-dependent DNA helicase PcrA [K03657; EC 5.6.2.4]
* Y013_21920: exodeoxyribonuclease VII large subunit [K03601; EC 3.1.11.6]
* Y013_21915: exodeoxyribonuclease [K03602; EC 3.1.11.6]
* Y013_15910: single-stranded DNA-binding protein [K03111]
* Y013_05665: DNA polymerase III subunit alpha [K02337; EC 2.7.7.7]
* Y013_16500: DNA polymerase III subunit beta [K02338; EC 2.7.7.7]
* Y013_18075: DNA polymerase III subunit gamma/tau [K02343; EC 2.7.7.7]
* Y013_06570: hypothetical protein [K02340; EC 2.7.7.7]
* Y013_18580: DNA polymerase III subunit delta' [K02341; EC 2.7.7.7]
* Y013_05935: hypothetical protein [K02342; EC 2.7.7.7]
* Y013_12155: DNA polymerase III subunit epsilon [K02342; EC 2.7.7.7]
* Y013_23535: 3'-5' exonuclease [K02342; EC 2.7.7.7]
* Y013_25660: exonuclease [K02342; EC 2.7.7.7]
* Y013_06840: NAD-dependent DNA ligase LigA [K01972; EC 6.5.1.2]
